Hypericibacter-adhaerens (paromita98/RECONSTRUCTION-OF-GENOME-SCALE-METABOLIC-MODEL): L-alanine biosynthesis I
Organism: Hypericibacter adhaerens
4 reactions and 2 genes.

reaction | equation | compartment | EC | gene rule | PMID
rxn00806_c0: L-Leucine:2-oxoglutarate aminotransferase | 2-Oxoglutarate + L-Leucine <-> L-Glutamate + 4MOP | cytosol | 2.6.1.42 | NZ_CP042582_1_1066852_1067685 | -
rxn00903_c0: L-Valine:2-oxoglutarate aminotransferase | 2-Oxoglutarate + L-Valine <-> L-Glutamate + 3-Methyl-2-oxobutanoate | cytosol | 2.6.1.42 | NZ_CP042582_1_1066852_1067685 | -
rxn01575_c0: L-Isoleucine:2-oxoglutarate aminotransferase | 2-Oxoglutarate + L-Isoleucine <-> L-Glutamate + 3MOP | cytosol | 2.6.1.42 | NZ_CP042582_1_1066852_1067685 | -
rxn00904_c0: L-Valine:pyruvate aminotransferase | Pyruvate + L-Valine <-> L-Alanine + 3-Methyl-2-oxobutanoate | cytosol | 2.6.1.66 | NZ_CP042582_1_1616011_1617150 | -

Genes: NZ_CP042582_1_1066852_1067685, NZ_CP042582_1_1616011_1617150